CRISPR-Cas system in Aminobacter aminovorans KCTC 2477

Genome GCF_001605015.1 (Alphaproteobacteria); 1 of 46 orthologous groups present.

- Csa3, CRISPR-associated protein Csa3, CARF domain (COG3415): AA2016_RS30615 (WP_067968928.1, 457 aa), AA2016_RS34030 (WP_157097318.1, 315 aa)
Not found in this genome: Cas3 (COG1203), Csm5 (COG1332), Cmr4 (COG1336), Csm3 (COG1337), Cas2 (COG1343), Cas10 (COG1353), Cmr1 (COG1367), Csm2 (COG1421), Cas4 (COG1468), Csx1 (COG1517), Cas1 (COG1518), Csm4 (COG1567), Cas6 (COG1583), Cmr6 (COG1604), Cas5 (COG1688), Cmr3 (COG1769), Cas7 (COG1857), Cas3 (COG2254), Cmr5 (COG3337), Cas9 (COG3513), Cas7 (COG3649), Csm6 (COG4006), Cas4 (COG4343), Cas6a (COG5551), Cas10d (COG5930), Cas12a (COG5931), Cas3f (COG5932), Cas5f (COG5933), Cas6e (COG5934), Cas6f (COG5935), Cas7f (COG5936), Cas8a4 (COG5937), Cas8b1 (COG5938), Cas8b2 (COG5939), Cas8b3 (COG5940), Cas8c (COG5941), Cas8e (COG5942), Cas8f (COG5943), Cas8g1 (COG5944), Csb1gr7 (COG5945), Csb5gr5 (COG5946), Csc1gr5 (COG5947), Csc2gr7 (COG5948), Cse2gr11 (COG5949), Csx10gr5 (COG5950)
